2763028.3 (emmamglass/ProbioticsAndWomensHealth): beta-Alanine metabolism
Organism: Blautia intestinalis
3 reactions and 3 genes.
The model file names no subsystems; reactions are grouped by the subsystem or pathway that their identifiers have in BiGG, VMH, KEGG or MetaCyc, so a group may be only a fragment of its pathway.
Gene identifiers with a prefix, such as sme:SMa0151, appear to be sequence matches in KEGG and can belong to other species.

reaction | equation | compartment | EC | gene rule | PMID
rxn32740_c: Malonyl-CoA Decarboxylase | H+ + Malonyl-CoA => CO2 + Acetyl-CoA | cytosol | 4.1.1.9 | sme:SMa0151 | -
rxn31895_c: 3-aminopropanal:NAD+ oxidoreductase | 3-Aminopropanal + H2O + NAD <=> NADH + 2 H+ + beta-Alanine | cytosol | 1.2.1.-, 1.2.1.19, 1.2.1.3 | rob:CK5_25220 | -
rxn32155_c: Propanoyl-Coa:(Acceptor) 2,3-Oxidoreductase | Acrylyl-CoA + FADH2 => FAD + Propionyl-CoA | cytosol | 1.3.99.3 | boz:DBV39_08730 | -

Genes: sme:SMa0151, rob:CK5_25220, boz:DBV39_08730